Glycine biosynthesis in Pseudooceanicola atlanticus

Class: Amino-acid biosynthesis. Proteins placed by automatic annotation (unreviewed entries).

Sub-pathway: glycine from L-serine
Step 1 of 1: glycine hydroxymethyltransferase (EC 2.1.2.1). Genes: glyA (ATO9_10620, A0A0A0EG71)
  (6R)-5,10-methylene-5,6,7,8-tetrahydrofolate + glycine + H2O = (6S)-5,6,7,8-tetrahydrofolate + L-serine [RHEA:15481]
